Biosynthesis of unsaturated fatty acids - Nocardioidaceae bacterium TYQ2
KEGG pathway nbt01040
Organism: Nocardioidaceae bacterium TYQ2 (Prokaryotes > Bacteria > Actinomycetota > unclassified Nocardioidaceae)
Genes are placed on KEGG's reference pathway by orthology. The organism may not use every step.
Class: Metabolism > Lipid metabolism

## Reactions
(6Z,9Z,12Z,15Z,18Z,21Z)-Tetracosahexaenoyl-CoA => (2E,6Z,9Z,12Z,15Z,18Z,21Z)-Tetracosaheptaenoyl-CoA. (6Z,9Z,12Z,15Z,18Z,21Z)-Tetracosahexaenoyl-CoA + Oxygen <=> (2E,6Z,9Z,12Z,15Z,18Z,21Z)-Tetracosaheptaenoyl-CoA + Hydrogen peroxide (R07934, EC 1.3.3.6). Catalysed by acyl-CoA oxidase: KLP28_08920.
(6Z,9Z,12Z,15Z,18Z)-Tetracosapentaenoyl-CoA => (2E,6Z,9Z,12Z,15Z,18Z)-Tetracosahexaenoyl-CoA. (6Z,9Z,12Z,15Z,18Z)-Tetracosapentaenoyl-CoA + Oxygen <=> (2E,6Z,9Z,12Z,15Z,18Z)-Tetracosahexaenoyl-CoA + Hydrogen peroxide (R07950, EC 1.3.3.6). Catalysed by acyl-CoA oxidase: KLP28_08920.
Palmitoyl-CoA => Hexadecanoic acid. Palmitoyl-CoA + H2O <=> CoA + Hexadecanoic acid (R01274, EC 3.1.2.20). Catalysed by acyl-CoA thioesterase II: KLP28_15270.
Links Stearoyl-CoA and Oleoyl-CoA. Stearoyl-CoA + NADPH + H+ + Oxygen <=> Oleoyl-CoA + NADP+ + 2 H2O (R12048, EC 1.14.19.-). Catalysed by NADPH-dependent stearoyl-CoA 9-desaturase: KLP28_03345, KLP28_06130; stearoyl-CoA 9-desaturase NADPH oxidoreductase: KLP28_03340, KLP28_06135, KLP28_15595.
